MapMan bin: Cell wall organisation > cell wall proteins > hydroxyproline-rich glycoprotein activities
Species: Allium sativum
Database: MapMan bin assignment (PLAZA 5.0)
Identifier: 21.4.1
Parent bin: Cell wall organisation > cell wall proteins
Child terms with annotated genes: Cell wall organisation > cell wall proteins > hydroxyproline-rich glycoprotein activities > arabinogalactan-protein activities (60); Cell wall organisation > cell wall proteins > hydroxyproline-rich glycoprotein activities > extensin activities (12)

Cell wall organisation > cell wall proteins > hydroxyproline-rich glycoprotein activities > arabinogalactan-protein activities (60):
Asa0G00486, Asa0G02190, Asa0G05316, Asa0G05342, Asa1G01411, Asa1G02877, Asa1G04027, Asa1G04028, Asa1G04029, Asa1G04032, Asa1G04034, Asa1G04035, Asa1G04039, Asa1G04086, Asa1G04222, Asa2G02100, Asa2G03300, Asa2G03731, Asa2G04899, Asa3G00997, Asa3G01068, Asa3G01533, Asa3G05043, Asa4G01134, Asa4G02178,
Asa4G02270, Asa4G02271, Asa4G04105, Asa4G04630, Asa4G04664, Asa4G05292, Asa5G00522, Asa5G01124, Asa5G05035, Asa6G00603, Asa6G02439, Asa6G03496, Asa6G03501, Asa6G04034, Asa7G01015, Asa7G02448, Asa7G02454, Asa7G02731, Asa7G02732, Asa7G02733, Asa7G02734, Asa7G02737, Asa7G02739, Asa7G02740, Asa7G02741,
Asa7G03828, Asa7G03832, Asa7G04902, Asa7G04904, Asa7G05879, Asa7G05885, Asa8G02250, Asa8G02648, Asa8G03505, Asa8G05866

Cell wall organisation > cell wall proteins > hydroxyproline-rich glycoprotein activities > extensin activities (12):
Asa6G00395, Asa6G04470, Asa7G00763, Asa0G01957, Asa7G00764, Asa6G04224, Asa1G04031, Asa7G04629, Asa5G04409, Asa6G04406, Asa0G04406, Asa5G04410
